Lipoprotein biosynthesis (diacylglyceryl transfer) in Sphingomonas prati

Class: Protein modification. Proteins placed by automatic annotation (unreviewed entries).

Member: phosphatidylglycerol--prolipoprotein diacylglyceryl transferase (EC 2.5.1.145). Genes: lgt (FHS99_003055, A0A7W9BUW3)
  L-cysteinyl-[prolipoprotein] + a 1,2-diacyl-sn-glycero-3-phospho-(1'-sn-glycerol) = an S-1,2-diacyl-sn-glyceryl-L-cysteinyl-[prolipoprotein] + sn-glycerol 1-phosphate + H(+) [RHEA:56712]
